One subsystem of AGORA2 Alcaligenes faecalis ZD02, a genome-scale metabolic model of Alcaligenes faecalis ZD02, version 2.01: 128 reactions and 39 genes (part 1 of 2).

1. 10-methyl-trans-undec-2-enoyl-ACPNAD+ oxidoreductase (A-specific), EC 1.3.1.9
   10-methyl-trans-undec-2-enoyl-ACP + H+ + NADH -> 10-methyl-undecanoyl-ACP + NAD+  (cytosol)
   Genes: Alcaligenes_faecalis_ZD02__.RAST.CDS.2933
   MetaNetX MNXR27722

2. 10-methyl-undecanoyl-ACPmalonyl-[acyl-carrier-protein] C-acyltransferase (decarboxylating), EC 2.3.1.41
   10-methyl-undecanoyl-ACP + H+ + Malonyl-[acyl-carrier protein] -> 12-methyl-3-oxo-tridecanoyl-ACP + acyl carrier protein + CO2  (cytosol)
   Genes: Alcaligenes_faecalis_ZD02__.RAST.CDS.679 and Alcaligenes_faecalis_ZD02__.RAST.CDS.675
   MetaNetX MNXR47572

3. 12-methyl-3-oxo-tridecanoyl-ACPNADP+ oxidoreductase, EC 1.1.1.100
   12-methyl-3-oxo-tridecanoyl-ACP + H+ + NADPH <-> 12-methyl-3-hydroxy-tridecanoyl-ACP + NADP+  (cytosol)
   Genes: Alcaligenes_faecalis_ZD02__.RAST.CDS.1403 or Alcaligenes_faecalis_ZD02__.RAST.CDS.1114 or Alcaligenes_faecalis_ZD02__.RAST.CDS.3200 or Alcaligenes_faecalis_ZD02__.RAST.CDS.2402 or Alcaligenes_faecalis_ZD02__.RAST.CDS.677 or Alcaligenes_faecalis_ZD02__.RAST.CDS.1121 or Alcaligenes_faecalis_ZD02__.RAST.CDS.123 or Alcaligenes_faecalis_ZD02__.RAST.CDS.122 or Alcaligenes_faecalis_ZD02__.RAST.CDS.3759 or Alcaligenes_faecalis_ZD02__.RAST.CDS.1015 or Alcaligenes_faecalis_ZD02__.RAST.CDS.3395 or Alcaligenes_faecalis_ZD02__.RAST.CDS.2084 or Alcaligenes_faecalis_ZD02__.RAST.CDS.2908
   MetaNetX MNXR27700

4. Fatty-acyl-ACP synthase (n-C14:0ACP), reversed
   acyl carrier protein + CO2 + H2O + Myristoyl-ACP (n-C14:0ACP) + 2 NADP+ -> Dodecanoyl-ACP (n-C12:0ACP) + 3 H+ + Malonyl-[acyl-carrier protein] + 2 NADPH  (cytosol)
   MetaNetX MNXR55397

5. 3-oxoacyl-[acyl-carrier-protein] synthase (n-C14:0), EC 2.3.1.41
   Dodecanoyl-ACP (n-C12:0ACP) + H+ + Malonyl-[acyl-carrier protein] -> 3-Oxotetradecanoyl-[acyl-carrier protein] + acyl carrier protein + CO2  (cytosol)
   Genes: Alcaligenes_faecalis_ZD02__.RAST.CDS.679 and Alcaligenes_faecalis_ZD02__.RAST.CDS.675
   MetaNetX MNXR81382

6. 3-oxoacyl-[acyl-carrier-protein] reductase (n-C14:0), EC 1.1.1.100
   3-Oxotetradecanoyl-[acyl-carrier protein] + H+ + NADPH <-> (R)-3-Hydroxytetradecanoyl-[acyl-carrier protein] + NADP+  (cytosol)
   Genes: Alcaligenes_faecalis_ZD02__.RAST.CDS.2402 or Alcaligenes_faecalis_ZD02__.RAST.CDS.3200 or Alcaligenes_faecalis_ZD02__.RAST.CDS.1121 or Alcaligenes_faecalis_ZD02__.RAST.CDS.677 or Alcaligenes_faecalis_ZD02__.RAST.CDS.123 or Alcaligenes_faecalis_ZD02__.RAST.CDS.122 or Alcaligenes_faecalis_ZD02__.RAST.CDS.3759 or Alcaligenes_faecalis_ZD02__.RAST.CDS.1403 or Alcaligenes_faecalis_ZD02__.RAST.CDS.1114 or Alcaligenes_faecalis_ZD02__.RAST.CDS.2908 or Alcaligenes_faecalis_ZD02__.RAST.CDS.1015 or Alcaligenes_faecalis_ZD02__.RAST.CDS.3395 or Alcaligenes_faecalis_ZD02__.RAST.CDS.2084
   MetaNetX MNXR68185

7. 3-hydroxyacyl-[acyl-carrier-protein] dehydratase (n-C14:0), EC 4.2.1.59
   (R)-3-Hydroxytetradecanoyl-[acyl-carrier protein] -> H2O + trans-Tetradec-2-enoyl-[acyl-carrier protein]  (cytosol)
   MetaNetX MNXR68170

8. enoyl-[acyl-carrier-protein] reductase (NADH) (n-C14:0), EC 1.3.1.9
   H+ + NADH + trans-Tetradec-2-enoyl-[acyl-carrier protein] -> Myristoyl-ACP (n-C14:0ACP) + NAD+  (cytosol)
   Genes: Alcaligenes_faecalis_ZD02__.RAST.CDS.2933
   MetaNetX MNXR68773

9. 3-oxoacyl-[acyl-carrier-protein] synthase (n-C16:0), EC 2.3.1.41
   H+ + Malonyl-[acyl-carrier protein] + Myristoyl-ACP (n-C14:0ACP) -> 3-Oxohexadecanoyl-[acyl-carrier protein] + acyl carrier protein + CO2  (cytosol)
   Genes: Alcaligenes_faecalis_ZD02__.RAST.CDS.675 and Alcaligenes_faecalis_ZD02__.RAST.CDS.679
   MetaNetX MNXR81383

10. 3-oxoacyl-[acyl-carrier-protein] reductase (n-C16:0), EC 1.1.1.100
   3-Oxohexadecanoyl-[acyl-carrier protein] + H+ + NADPH <-> R-3-hydroxypalmitoyl-[acyl-carrier protein] + NADP+  (cytosol)
   Genes: Alcaligenes_faecalis_ZD02__.RAST.CDS.2908 or Alcaligenes_faecalis_ZD02__.RAST.CDS.2084 or Alcaligenes_faecalis_ZD02__.RAST.CDS.1015 or Alcaligenes_faecalis_ZD02__.RAST.CDS.3395 or Alcaligenes_faecalis_ZD02__.RAST.CDS.123 or Alcaligenes_faecalis_ZD02__.RAST.CDS.1121 or Alcaligenes_faecalis_ZD02__.RAST.CDS.677 or Alcaligenes_faecalis_ZD02__.RAST.CDS.122 or Alcaligenes_faecalis_ZD02__.RAST.CDS.3759 or Alcaligenes_faecalis_ZD02__.RAST.CDS.2402 or Alcaligenes_faecalis_ZD02__.RAST.CDS.3200 or Alcaligenes_faecalis_ZD02__.RAST.CDS.1403 or Alcaligenes_faecalis_ZD02__.RAST.CDS.1114
   MetaNetX MNXR68186

11. 3-hydroxyacyl-[acyl-carrier-protein] dehydratase (n-C16:0), EC 4.2.1.59
   R-3-hydroxypalmitoyl-[acyl-carrier protein] -> H2O + trans-Hexadec-2-enoyl-[acyl-carrier protein]  (cytosol)
   MetaNetX MNXR68172

12. enoyl-[acyl-carrier-protein] reductase (NADH) (n-C16:0), EC 1.3.1.9
   H+ + NADH + trans-Hexadec-2-enoyl-[acyl-carrier protein] -> NAD+ + Palmitoyl-ACP (n-C16:0ACP)  (cytosol)
   Genes: Alcaligenes_faecalis_ZD02__.RAST.CDS.2933
   MetaNetX MNXR74372

13. 3-oxoacyl-[acyl-carrier-protein] synthase (n-C18:0), EC 2.3.1.41
   H+ + Malonyl-[acyl-carrier protein] + Palmitoyl-ACP (n-C16:0ACP) -> 3-Oxooctadecanoyl-[acyl-carrier protein] + acyl carrier protein + CO2  (cytosol)
   Genes: Alcaligenes_faecalis_ZD02__.RAST.CDS.679 and Alcaligenes_faecalis_ZD02__.RAST.CDS.675
   MetaNetX MNXR79893

14. 3-oxoacyl-[acyl-carrier-protein] reductase (n-C18:0), EC 1.1.1.100
   3-Oxooctadecanoyl-[acyl-carrier protein] + H+ + NADPH <-> (R)-3-Hydroxyoctadecanoyl-[acyl-carrier protein] + NADP+  (cytosol)
   Genes: Alcaligenes_faecalis_ZD02__.RAST.CDS.2084 or Alcaligenes_faecalis_ZD02__.RAST.CDS.3395 or Alcaligenes_faecalis_ZD02__.RAST.CDS.1015 or Alcaligenes_faecalis_ZD02__.RAST.CDS.2908 or Alcaligenes_faecalis_ZD02__.RAST.CDS.1114 or Alcaligenes_faecalis_ZD02__.RAST.CDS.1403 or Alcaligenes_faecalis_ZD02__.RAST.CDS.3759 or Alcaligenes_faecalis_ZD02__.RAST.CDS.122 or Alcaligenes_faecalis_ZD02__.RAST.CDS.123 or Alcaligenes_faecalis_ZD02__.RAST.CDS.1121 or Alcaligenes_faecalis_ZD02__.RAST.CDS.677 or Alcaligenes_faecalis_ZD02__.RAST.CDS.2402 or Alcaligenes_faecalis_ZD02__.RAST.CDS.3200
   MetaNetX MNXR27735

15. 3-hydroxyacyl-[acyl-carrier-protein] dehydratase (n-C18:0), EC 4.2.1.59
   (R)-3-Hydroxyoctadecanoyl-[acyl-carrier protein] -> H2O + trans-octadec-2-enoyl-[acyl-carrier protein]  (cytosol)
   MetaNetX MNXR27736

16. enoyl-[acyl-carrier-protein] reductase (NADH) (n-C18:0), EC 1.3.1.9
   H+ + NADH + trans-octadec-2-enoyl-[acyl-carrier protein] -> NAD+ + Octadecanoyl-ACP (n-C18:0ACP)  (cytosol)
   Genes: Alcaligenes_faecalis_ZD02__.RAST.CDS.2933
   MetaNetX MNXR27738

17. 3-oxoacyl-[acyl-carrier-protein] synthase (n-C10:0), EC 2.3.1.41
   H+ + Malonyl-[acyl-carrier protein] + Octanoyl-ACP (n-C8:0ACP) -> 3-Oxodecanoyl-[acyl-carrier protein] + acyl carrier protein + CO2  (cytosol)
   Genes: Alcaligenes_faecalis_ZD02__.RAST.CDS.679 and Alcaligenes_faecalis_ZD02__.RAST.CDS.675
   MetaNetX MNXR81380

18. 3-oxoacyl-[acyl-carrier-protein] reductase (n-C10:0), EC 1.1.1.100
   3-Oxodecanoyl-[acyl-carrier protein] + H+ + NADPH <-> (R)-3-Hydroxydecanoyl-[acyl-carrier protein] + NADP+  (cytosol)
   Genes: Alcaligenes_faecalis_ZD02__.RAST.CDS.1403 or Alcaligenes_faecalis_ZD02__.RAST.CDS.1114 or Alcaligenes_faecalis_ZD02__.RAST.CDS.123 or Alcaligenes_faecalis_ZD02__.RAST.CDS.677 or Alcaligenes_faecalis_ZD02__.RAST.CDS.1121 or Alcaligenes_faecalis_ZD02__.RAST.CDS.3759 or Alcaligenes_faecalis_ZD02__.RAST.CDS.122 or Alcaligenes_faecalis_ZD02__.RAST.CDS.3200 or Alcaligenes_faecalis_ZD02__.RAST.CDS.2402 or Alcaligenes_faecalis_ZD02__.RAST.CDS.2084 or Alcaligenes_faecalis_ZD02__.RAST.CDS.1015 or Alcaligenes_faecalis_ZD02__.RAST.CDS.3395 or Alcaligenes_faecalis_ZD02__.RAST.CDS.2908
   MetaNetX MNXR68183

19. 3-hydroxyacyl-[acyl-carrier-protein] dehydratase (n-C10:0), EC 4.2.1.59
   (R)-3-Hydroxydecanoyl-[acyl-carrier protein] -> H2O + trans-Dec-2-enoyl-[acyl-carrier protein]  (cytosol)
   MetaNetX MNXR68167

20. enoyl-[acyl-carrier-protein] reductase (NADH) (n-C10:0), EC 1.3.1.9
   H+ + NADH + trans-Dec-2-enoyl-[acyl-carrier protein] -> Decanoyl-ACP (n-C10:0ACP) + NAD+  (cytosol)
   Genes: Alcaligenes_faecalis_ZD02__.RAST.CDS.2933
   MetaNetX MNXR68768

21. 3-oxoacyl-[acyl-carrier-protein] synthase (n-C12:0), EC 2.3.1.41
   Decanoyl-ACP (n-C10:0ACP) + H+ + Malonyl-[acyl-carrier protein] -> 3-Oxododecanoyl-[acyl-carrier protein] + acyl carrier protein + CO2  (cytosol)
   Genes: Alcaligenes_faecalis_ZD02__.RAST.CDS.675 and Alcaligenes_faecalis_ZD02__.RAST.CDS.679
   MetaNetX MNXR81381

22. 3-oxoacyl-[acyl-carrier-protein] reductase (n-C12:0), EC 1.1.1.100
   3-Oxododecanoyl-[acyl-carrier protein] + H+ + NADPH <-> (R)-3-Hydroxydodecanoyl-[acyl-carrier protein] + NADP+  (cytosol)
   Genes: Alcaligenes_faecalis_ZD02__.RAST.CDS.1015 or Alcaligenes_faecalis_ZD02__.RAST.CDS.3395 or Alcaligenes_faecalis_ZD02__.RAST.CDS.2084 or Alcaligenes_faecalis_ZD02__.RAST.CDS.2908 or Alcaligenes_faecalis_ZD02__.RAST.CDS.1403 or Alcaligenes_faecalis_ZD02__.RAST.CDS.1114 or Alcaligenes_faecalis_ZD02__.RAST.CDS.2402 or Alcaligenes_faecalis_ZD02__.RAST.CDS.3200 or Alcaligenes_faecalis_ZD02__.RAST.CDS.677 or Alcaligenes_faecalis_ZD02__.RAST.CDS.123 or Alcaligenes_faecalis_ZD02__.RAST.CDS.1121 or Alcaligenes_faecalis_ZD02__.RAST.CDS.122 or Alcaligenes_faecalis_ZD02__.RAST.CDS.3759
   MetaNetX MNXR68184

23. 3-hydroxyacyl-[acyl-carrier-protein] dehydratase (n-C12:0), EC 4.2.1.59
   (R)-3-Hydroxydodecanoyl-[acyl-carrier protein] -> H2O + trans-Dodec-2-enoyl-[acyl-carrier protein]  (cytosol)
   MetaNetX MNXR68168

24. enoyl-[acyl-carrier-protein] reductase (NADH) (n-C12:0), EC 1.3.1.9
   H+ + NADH + trans-Dodec-2-enoyl-[acyl-carrier protein] -> Dodecanoyl-ACP (n-C12:0ACP) + NAD+  (cytosol)
   Genes: Alcaligenes_faecalis_ZD02__.RAST.CDS.2933
   MetaNetX MNXR68770

25. 10-methyl-dodecanoyl-ACPmalonyl-[acyl-carrier-protein] C-acyltransferase (decarboxylating), EC 2.3.1.41
   10-methyl-dodecanoyl-ACP + H+ + Malonyl-[acyl-carrier protein] -> 12-methyl-3-oxo-tetra-decanoyl-ACP + acyl carrier protein + CO2  (cytosol)
   Genes: Alcaligenes_faecalis_ZD02__.RAST.CDS.675 and Alcaligenes_faecalis_ZD02__.RAST.CDS.679
   MetaNetX MNXR47558

26. 12-methyl-3-oxo-tetra-decanoyl-ACPNADP+ oxidoreductase, EC 1.1.1.100
   12-methyl-3-oxo-tetra-decanoyl-ACP + H+ + NADPH <-> 12-methyl-3-hydroxy-tetra-decanoyl-ACP + NADP+  (cytosol)
   Genes: Alcaligenes_faecalis_ZD02__.RAST.CDS.122 or Alcaligenes_faecalis_ZD02__.RAST.CDS.3759 or Alcaligenes_faecalis_ZD02__.RAST.CDS.1121 or Alcaligenes_faecalis_ZD02__.RAST.CDS.123 or Alcaligenes_faecalis_ZD02__.RAST.CDS.677 or Alcaligenes_faecalis_ZD02__.RAST.CDS.2402 or Alcaligenes_faecalis_ZD02__.RAST.CDS.3200 or Alcaligenes_faecalis_ZD02__.RAST.CDS.1114 or Alcaligenes_faecalis_ZD02__.RAST.CDS.1403 or Alcaligenes_faecalis_ZD02__.RAST.CDS.2908 or Alcaligenes_faecalis_ZD02__.RAST.CDS.2084 or Alcaligenes_faecalis_ZD02__.RAST.CDS.3395 or Alcaligenes_faecalis_ZD02__.RAST.CDS.1015
   MetaNetX MNXR27650

27. 12-methyl-3-hydroxy-tetra-decanoyl-ACP hydro-lyase, EC 4.2.1.59
   12-methyl-3-hydroxy-tetra-decanoyl-ACP -> 12-methyl-trans-tetra-dec-2-enoyl-ACP + H2O  (cytosol)
   MetaNetX MNXR27651

28. 12-methyl-trans-tetra-dec-2-enoyl-ACPNAD+ oxidoreductase (A-specific), EC 1.3.1.9
   12-methyl-trans-tetra-dec-2-enoyl-ACP + H+ + NADH -> 12-methyl-tetra-decanoyl-ACP + NAD+  (cytosol)
   Genes: Alcaligenes_faecalis_ZD02__.RAST.CDS.2933
   MetaNetX MNXR27711

29. 12-methyl-tetra-decanoyl-ACPmalonyl-[acyl-carrier-protein] C-acyltransferase (decarboxylating), EC 2.3.1.41
   12-methyl-tetra-decanoyl-ACP + H+ + Malonyl-[acyl-carrier protein] -> 14-methyl-3-oxo-hexa-decanoyl-ACP + acyl carrier protein + CO2  (cytosol)
   Genes: Alcaligenes_faecalis_ZD02__.RAST.CDS.675 and Alcaligenes_faecalis_ZD02__.RAST.CDS.679
   MetaNetX MNXR47559

30. 14-methyl-3-oxo-hexa-decanoyl-ACPNADP+ oxidoreductase, EC 1.1.1.100
   14-methyl-3-oxo-hexa-decanoyl-ACP + H+ + NADPH <-> 14-methyl-3-hydroxy-hexa-decanoyl-ACP + NADP+  (cytosol)
   Genes: Alcaligenes_faecalis_ZD02__.RAST.CDS.123 or Alcaligenes_faecalis_ZD02__.RAST.CDS.1121 or Alcaligenes_faecalis_ZD02__.RAST.CDS.677 or Alcaligenes_faecalis_ZD02__.RAST.CDS.122 or Alcaligenes_faecalis_ZD02__.RAST.CDS.3759 or Alcaligenes_faecalis_ZD02__.RAST.CDS.2402 or Alcaligenes_faecalis_ZD02__.RAST.CDS.3200 or Alcaligenes_faecalis_ZD02__.RAST.CDS.1403 or Alcaligenes_faecalis_ZD02__.RAST.CDS.1114 or Alcaligenes_faecalis_ZD02__.RAST.CDS.2908 or Alcaligenes_faecalis_ZD02__.RAST.CDS.2084 or Alcaligenes_faecalis_ZD02__.RAST.CDS.1015 or Alcaligenes_faecalis_ZD02__.RAST.CDS.3395
   MetaNetX MNXR27654

31. 14-methyl-3-hydroxy-hexa-decanoyl-ACP hydro-lyase, EC 4.2.1.59
   14-methyl-3-hydroxy-hexa-decanoyl-ACP -> 14-methyl-trans-hexa-dec-2-enoyl-ACP + H2O  (cytosol)
   MetaNetX MNXR27655

32. 14-methyl-trans-hexa-dec-2-enoyl-ACPNAD+ oxidoreductase (A-specific), EC 1.3.1.9
   14-methyl-trans-hexa-dec-2-enoyl-ACP + H+ + NADH -> 14-methyl-hexa-decanoyl-ACP + NAD+  (cytosol)
   Genes: Alcaligenes_faecalis_ZD02__.RAST.CDS.2933
   MetaNetX MNXR27712

33. 11-methyl-dodecanoyl-ACPmalonyl-[acyl-carrier-protein] C-acyltransferase (decarboxylating), EC 2.3.1.41
   11-methyl-dodecanoyl-ACP + H+ + Malonyl-[acyl-carrier protein] -> 13-methyl-3-oxo-tetra-decanoyl-ACP + acyl carrier protein + CO2  (cytosol)
   Genes: Alcaligenes_faecalis_ZD02__.RAST.CDS.675 and Alcaligenes_faecalis_ZD02__.RAST.CDS.679
   MetaNetX MNXR47565

34. 13-methyl-3-oxo-tetra-decanoyl-ACPNADP+ oxidoreductase, EC 1.1.1.100
   13-methyl-3-oxo-tetra-decanoyl-ACP + H+ + NADPH <-> 13-methyl-3-hydroxy-tetra-decanoyl-ACP + NADP+  (cytosol)
   Genes: Alcaligenes_faecalis_ZD02__.RAST.CDS.3395 or Alcaligenes_faecalis_ZD02__.RAST.CDS.1015 or Alcaligenes_faecalis_ZD02__.RAST.CDS.2084 or Alcaligenes_faecalis_ZD02__.RAST.CDS.2908 or Alcaligenes_faecalis_ZD02__.RAST.CDS.1114 or Alcaligenes_faecalis_ZD02__.RAST.CDS.1403 or Alcaligenes_faecalis_ZD02__.RAST.CDS.2402 or Alcaligenes_faecalis_ZD02__.RAST.CDS.3200 or Alcaligenes_faecalis_ZD02__.RAST.CDS.122 or Alcaligenes_faecalis_ZD02__.RAST.CDS.3759 or Alcaligenes_faecalis_ZD02__.RAST.CDS.1121 or Alcaligenes_faecalis_ZD02__.RAST.CDS.123 or Alcaligenes_faecalis_ZD02__.RAST.CDS.677
   MetaNetX MNXR27675

35. 13-methyl-3-hydroxy-tetra-decanoyl-ACP hydro-lyase, EC 4.2.1.59
   13-methyl-3-hydroxy-tetra-decanoyl-ACP -> 13-methyl-trans-tetra-dec-2-enoyl-ACP + H2O  (cytosol)
   MetaNetX MNXR27676

36. 13-methyl-trans-tetra-dec-2-enoyl-ACPNAD+ oxidoreductase (A-specific), EC 1.3.1.9
   13-methyl-trans-tetra-dec-2-enoyl-ACP + H+ + NADH -> 13-methyl-tetra-decanoyl-ACP + NAD+  (cytosol)
   Genes: Alcaligenes_faecalis_ZD02__.RAST.CDS.2933
   MetaNetX MNXR27717

37. 13-methyl-tetra-decanoyl-ACPmalonyl-[acyl-carrier-protein] C-acyltransferase (decarboxylating), EC 2.3.1.41
   13-methyl-tetra-decanoyl-ACP + H+ + Malonyl-[acyl-carrier protein] -> 15-methyl-3-oxo-hexa-decanoyl-ACP + acyl carrier protein + CO2  (cytosol)
   Genes: Alcaligenes_faecalis_ZD02__.RAST.CDS.679 and Alcaligenes_faecalis_ZD02__.RAST.CDS.675
   MetaNetX MNXR47566

38. 15-methyl-3-oxo-hexa-decanoyl-ACPNADP+ oxidoreductase, EC 1.1.1.100
   15-methyl-3-oxo-hexa-decanoyl-ACP + H+ + NADPH <-> 15-methyl-3-hydroxy-hexa-decanoyl-ACP + NADP+  (cytosol)
   Genes: Alcaligenes_faecalis_ZD02__.RAST.CDS.3395 or Alcaligenes_faecalis_ZD02__.RAST.CDS.1015 or Alcaligenes_faecalis_ZD02__.RAST.CDS.2084 or Alcaligenes_faecalis_ZD02__.RAST.CDS.2908 or Alcaligenes_faecalis_ZD02__.RAST.CDS.1114 or Alcaligenes_faecalis_ZD02__.RAST.CDS.1403 or Alcaligenes_faecalis_ZD02__.RAST.CDS.2402 or Alcaligenes_faecalis_ZD02__.RAST.CDS.3200 or Alcaligenes_faecalis_ZD02__.RAST.CDS.3759 or Alcaligenes_faecalis_ZD02__.RAST.CDS.122 or Alcaligenes_faecalis_ZD02__.RAST.CDS.677 or Alcaligenes_faecalis_ZD02__.RAST.CDS.123 or Alcaligenes_faecalis_ZD02__.RAST.CDS.1121
   MetaNetX MNXR27679

39. 15-methyl-3-hydroxy-hexa-decanoyl-ACP hydro-lyase, EC 4.2.1.59
   15-methyl-3-hydroxy-hexa-decanoyl-ACP -> 15-methyl-trans-hexa-dec-2-enoyl-ACP + H2O  (cytosol)
   MetaNetX MNXR27680

40. 15-methyl-trans-hexa-dec-2-enoyl-ACPNAD+ oxidoreductase (A-specific), EC 1.3.1.9
   15-methyl-trans-hexa-dec-2-enoyl-ACP + H+ + NADH -> 15-methyl-hexa-decanoyl-ACP + NAD+  (cytosol)
   Genes: Alcaligenes_faecalis_ZD02__.RAST.CDS.2933
   MetaNetX MNXR27718

41. 12-methyl-tridecanoyl-ACPmalonyl-[acyl-carrier-protein] C-acyltransferase (decarboxylating), EC 2.3.1.41
   12-methyl-tridecanoyl-ACP + H+ + Malonyl-[acyl-carrier protein] -> 14-methyl-3-oxo-pentadecanoyl-ACP + acyl carrier protein + CO2  (cytosol)
   Genes: Alcaligenes_faecalis_ZD02__.RAST.CDS.679 and Alcaligenes_faecalis_ZD02__.RAST.CDS.675
   MetaNetX MNXR47573

42. 14-methyl-3-oxo-pentadecanoyl-ACPNADP+ oxidoreductase, EC 1.1.1.100
   14-methyl-3-oxo-pentadecanoyl-ACP + H+ + NADPH <-> 14-methyl-3-hydroxy-pentadecanoyl-ACP + NADP+  (cytosol)
   Genes: Alcaligenes_faecalis_ZD02__.RAST.CDS.1403 or Alcaligenes_faecalis_ZD02__.RAST.CDS.1114 or Alcaligenes_faecalis_ZD02__.RAST.CDS.2402 or Alcaligenes_faecalis_ZD02__.RAST.CDS.3200 or Alcaligenes_faecalis_ZD02__.RAST.CDS.123 or Alcaligenes_faecalis_ZD02__.RAST.CDS.677 or Alcaligenes_faecalis_ZD02__.RAST.CDS.1121 or Alcaligenes_faecalis_ZD02__.RAST.CDS.3759 or Alcaligenes_faecalis_ZD02__.RAST.CDS.122 or Alcaligenes_faecalis_ZD02__.RAST.CDS.1015 or Alcaligenes_faecalis_ZD02__.RAST.CDS.3395 or Alcaligenes_faecalis_ZD02__.RAST.CDS.2084 or Alcaligenes_faecalis_ZD02__.RAST.CDS.2908
   MetaNetX MNXR27704

43. 2-methylpropionyl-ACPmalonyl-[acyl-carrier-protein] C-acyltransferase (decarboxylating), EC 2.3.1.41
   2-methylpropionyl-ACP,isobutyryl-ACP + H+ + Malonyl-[acyl-carrier protein] -> 4-methyl-3-oxo-pentanoyl-ACP + acyl carrier protein + CO2  (cytosol)
   Genes: Alcaligenes_faecalis_ZD02__.RAST.CDS.679 and Alcaligenes_faecalis_ZD02__.RAST.CDS.675
   MetaNetX MNXR47568

44. 4-methyl-3-oxo-pentanoyl-ACPNADP+ oxidoreductase, EC 1.1.1.100
   4-methyl-3-oxo-pentanoyl-ACP + H+ + NADPH <-> 4-methyl-3-hydroxy-pentanoyl-ACP + NADP+  (cytosol)
   Genes: Alcaligenes_faecalis_ZD02__.RAST.CDS.2084 or Alcaligenes_faecalis_ZD02__.RAST.CDS.1015 or Alcaligenes_faecalis_ZD02__.RAST.CDS.3395 or Alcaligenes_faecalis_ZD02__.RAST.CDS.2908 or Alcaligenes_faecalis_ZD02__.RAST.CDS.1403 or Alcaligenes_faecalis_ZD02__.RAST.CDS.1114 or Alcaligenes_faecalis_ZD02__.RAST.CDS.677 or Alcaligenes_faecalis_ZD02__.RAST.CDS.1121 or Alcaligenes_faecalis_ZD02__.RAST.CDS.123 or Alcaligenes_faecalis_ZD02__.RAST.CDS.3759 or Alcaligenes_faecalis_ZD02__.RAST.CDS.122 or Alcaligenes_faecalis_ZD02__.RAST.CDS.2402 or Alcaligenes_faecalis_ZD02__.RAST.CDS.3200
   MetaNetX MNXR27684

45. 3-methylbutanoyl-ACPmalonyl-[acyl-carrier-protein] C-acyltransferase (decarboxylating), EC 2.3.1.41
   3-methylbutanoyl-ACP,isovaleryl-ACP + H+ + Malonyl-[acyl-carrier protein] -> 5-methyl-3-oxo-hexanoyl-ACP + acyl carrier protein + CO2  (cytosol)
   Genes: Alcaligenes_faecalis_ZD02__.RAST.CDS.679 and Alcaligenes_faecalis_ZD02__.RAST.CDS.675
   MetaNetX MNXR47561

46. 5-methyl-3-oxo-hexanoyl-ACPNADP+ oxidoreductase, EC 1.1.1.100
   5-methyl-3-oxo-hexanoyl-ACP + H+ + NADPH <-> 5-methyl-3-hydroxy-hexanoyl-ACP + NADP+  (cytosol)
   Genes: Alcaligenes_faecalis_ZD02__.RAST.CDS.2908 or Alcaligenes_faecalis_ZD02__.RAST.CDS.3395 or Alcaligenes_faecalis_ZD02__.RAST.CDS.1015 or Alcaligenes_faecalis_ZD02__.RAST.CDS.2084 or Alcaligenes_faecalis_ZD02__.RAST.CDS.2402 or Alcaligenes_faecalis_ZD02__.RAST.CDS.3200 or Alcaligenes_faecalis_ZD02__.RAST.CDS.3759 or Alcaligenes_faecalis_ZD02__.RAST.CDS.122 or Alcaligenes_faecalis_ZD02__.RAST.CDS.1121 or Alcaligenes_faecalis_ZD02__.RAST.CDS.123 or Alcaligenes_faecalis_ZD02__.RAST.CDS.677 or Alcaligenes_faecalis_ZD02__.RAST.CDS.1114 or Alcaligenes_faecalis_ZD02__.RAST.CDS.1403
   MetaNetX MNXR27659

47. 5-methyl-3-hydroxy-hexanoyl-ACP hydro-lyase, EC 4.2.1.59
   5-methyl-3-hydroxy-hexanoyl-ACP -> 5-methyl-trans-hex-2-enoyl-ACP + H2O  (cytosol)
   MetaNetX MNXR27660

48. 5-methyl-trans-hex-2-enoyl-ACPNAD+ oxidoreductase (A-specific), EC 1.3.1.9
   5-methyl-trans-hex-2-enoyl-ACP + H+ + NADH -> 5-methyl-hexanoyl-ACP + NAD+  (cytosol)
   Genes: Alcaligenes_faecalis_ZD02__.RAST.CDS.2933
   MetaNetX MNXR27713

49. 5-methyl-hexanoyl-ACPmalonyl-[acyl-carrier-protein] C-acyltransferase (decarboxylating), EC 2.3.1.41
   5-methyl-hexanoyl-ACP + H+ + Malonyl-[acyl-carrier protein] -> 7-methyl-3-oxo-octanoyl-ACP + acyl carrier protein + CO2  (cytosol)
   Genes: Alcaligenes_faecalis_ZD02__.RAST.CDS.675 and Alcaligenes_faecalis_ZD02__.RAST.CDS.679
   MetaNetX MNXR47562

50. 7-methyl-3-oxo-octanoyl-ACPNADP+ oxidoreductase, EC 1.1.1.100
   7-methyl-3-oxo-octanoyl-ACP + H+ + NADPH <-> 7-methyl-3-hydroxy-octanoyl-ACP + NADP+  (cytosol)
   Genes: Alcaligenes_faecalis_ZD02__.RAST.CDS.1403 or Alcaligenes_faecalis_ZD02__.RAST.CDS.1114 or Alcaligenes_faecalis_ZD02__.RAST.CDS.1121 or Alcaligenes_faecalis_ZD02__.RAST.CDS.123 or Alcaligenes_faecalis_ZD02__.RAST.CDS.677 or Alcaligenes_faecalis_ZD02__.RAST.CDS.3759 or Alcaligenes_faecalis_ZD02__.RAST.CDS.122 or Alcaligenes_faecalis_ZD02__.RAST.CDS.3200 or Alcaligenes_faecalis_ZD02__.RAST.CDS.2402 or Alcaligenes_faecalis_ZD02__.RAST.CDS.2084 or Alcaligenes_faecalis_ZD02__.RAST.CDS.1015 or Alcaligenes_faecalis_ZD02__.RAST.CDS.3395 or Alcaligenes_faecalis_ZD02__.RAST.CDS.2908
   MetaNetX MNXR27663

51. 7-methyl-3-hydroxy-octanoyl-ACP hydro-lyase, EC 4.2.1.59
   7-methyl-3-hydroxy-octanoyl-ACP -> 7-methyl-trans-oct-2-enoyl-ACP + H2O  (cytosol)
   MetaNetX MNXR27664

52. 7-methyl-trans-oct-2-enoyl-ACPNAD+ oxidoreductase (A-specific), EC 1.3.1.9
   7-methyl-trans-oct-2-enoyl-ACP + H+ + NADH -> 7-methyl-octanoyl-ACP + NAD+  (cytosol)
   Genes: Alcaligenes_faecalis_ZD02__.RAST.CDS.2933
   MetaNetX MNXR27714

53. 7-methyl-octanoyl-ACPmalonyl-[acyl-carrier-protein] C-acyltransferase (decarboxylating), EC 2.3.1.41
   7-methyl-octanoyl-ACP + H+ + Malonyl-[acyl-carrier protein] -> 9-methyl-3-oxo-decanoyl-ACP + acyl carrier protein + CO2  (cytosol)
   Genes: Alcaligenes_faecalis_ZD02__.RAST.CDS.679 and Alcaligenes_faecalis_ZD02__.RAST.CDS.675
   MetaNetX MNXR47563

54. 9-methyl-3-oxo-decanoyl-ACPNADP+ oxidoreductase, EC 1.1.1.100
   9-methyl-3-oxo-decanoyl-ACP + H+ + NADPH <-> 9-methyl-3-hydroxy-decanoyl-ACP + NADP+  (cytosol)
   Genes: Alcaligenes_faecalis_ZD02__.RAST.CDS.1015 or Alcaligenes_faecalis_ZD02__.RAST.CDS.3395 or Alcaligenes_faecalis_ZD02__.RAST.CDS.2084 or Alcaligenes_faecalis_ZD02__.RAST.CDS.2908 or Alcaligenes_faecalis_ZD02__.RAST.CDS.1403 or Alcaligenes_faecalis_ZD02__.RAST.CDS.1114 or Alcaligenes_faecalis_ZD02__.RAST.CDS.3200 or Alcaligenes_faecalis_ZD02__.RAST.CDS.2402 or Alcaligenes_faecalis_ZD02__.RAST.CDS.123 or Alcaligenes_faecalis_ZD02__.RAST.CDS.677 or Alcaligenes_faecalis_ZD02__.RAST.CDS.1121 or Alcaligenes_faecalis_ZD02__.RAST.CDS.3759 or Alcaligenes_faecalis_ZD02__.RAST.CDS.122
   MetaNetX MNXR27667

55. 9-methyl-3-hydroxy-decanoyl-ACP hydro-lyase, EC 4.2.1.59
   9-methyl-3-hydroxy-decanoyl-ACP -> 9-methyl-trans-dec-2-enoyl-ACP + H2O  (cytosol)
   MetaNetX MNXR27668

56. 9-methyl-trans-dec-2-enoyl-ACPNAD+ oxidoreductase (A-specific), EC 1.3.1.9
   9-methyl-trans-dec-2-enoyl-ACP + H+ + NADH -> 9-methyl-decanoyl-ACP + NAD+  (cytosol)
   Genes: Alcaligenes_faecalis_ZD02__.RAST.CDS.2933
   MetaNetX MNXR27715

57. 9-methyl-decanoyl-ACPmalonyl-[acyl-carrier-protein] C-acyltransferase (decarboxylating), EC 2.3.1.41
   9-methyl-decanoyl-ACP + H+ + Malonyl-[acyl-carrier protein] -> 11-methyl-3-oxo-dodecanoyl-ACP + acyl carrier protein + CO2  (cytosol)
   Genes: Alcaligenes_faecalis_ZD02__.RAST.CDS.675 and Alcaligenes_faecalis_ZD02__.RAST.CDS.679
   MetaNetX MNXR47564

58. 11-methyl-3-oxo-dodecanoyl-ACPNADP+ oxidoreductase, EC 1.1.1.100
   11-methyl-3-oxo-dodecanoyl-ACP + H+ + NADPH <-> 11-methyl-3-hydroxy-dodecanoyl-ACP + NADP+  (cytosol)
   Genes: Alcaligenes_faecalis_ZD02__.RAST.CDS.3395 or Alcaligenes_faecalis_ZD02__.RAST.CDS.1015 or Alcaligenes_faecalis_ZD02__.RAST.CDS.2084 or Alcaligenes_faecalis_ZD02__.RAST.CDS.2908 or Alcaligenes_faecalis_ZD02__.RAST.CDS.1114 or Alcaligenes_faecalis_ZD02__.RAST.CDS.1403 or Alcaligenes_faecalis_ZD02__.RAST.CDS.3200 or Alcaligenes_faecalis_ZD02__.RAST.CDS.2402 or Alcaligenes_faecalis_ZD02__.RAST.CDS.3759 or Alcaligenes_faecalis_ZD02__.RAST.CDS.122 or Alcaligenes_faecalis_ZD02__.RAST.CDS.677 or Alcaligenes_faecalis_ZD02__.RAST.CDS.123 or Alcaligenes_faecalis_ZD02__.RAST.CDS.1121
   MetaNetX MNXR27671

59. 11-methyl-3-hydroxy-dodecanoyl-ACP hydro-lyase, EC 4.2.1.59
   11-methyl-3-hydroxy-dodecanoyl-ACP -> 11-methyl-trans-dodec-2-enoyl-ACP + H2O  (cytosol)
   MetaNetX MNXR27672

60. 11-methyl-trans-dodec-2-enoyl-ACPNAD+ oxidoreductase (A-specific), EC 1.3.1.9
   11-methyl-trans-dodec-2-enoyl-ACP + H+ + NADH -> 11-methyl-dodecanoyl-ACP + NAD+  (cytosol)
   Genes: Alcaligenes_faecalis_ZD02__.RAST.CDS.2933
   MetaNetX MNXR27716

61. 4-methyl-3-oxo-hexanoyl-ACPmalonyl-[acyl-carrier-protein] C-acyltransferase (decarboxylating), EC 2.3.1.41
   2-methylbutanoyl-ACP,2-methylbutyryl-ACP + H+ + Malonyl-[acyl-carrier protein] -> 4-methyl-3-oxo-hexanoyl-ACP + acyl carrier protein + CO2  (cytosol)
   Genes: Alcaligenes_faecalis_ZD02__.RAST.CDS.675 and Alcaligenes_faecalis_ZD02__.RAST.CDS.679
   MetaNetX MNXR47554

62. 4-methyl-3-oxo-hexanoyl-ACPNADP+ oxidoreductase, EC 1.1.1.100
   4-methyl-3-oxo-hexanoyl-ACP + H+ + NADPH <-> 4-methyl-3-hydroxy-hexanoyl-ACP + NADP+  (cytosol)
   Genes: Alcaligenes_faecalis_ZD02__.RAST.CDS.2084 or Alcaligenes_faecalis_ZD02__.RAST.CDS.1015 or Alcaligenes_faecalis_ZD02__.RAST.CDS.3395 or Alcaligenes_faecalis_ZD02__.RAST.CDS.2908 or Alcaligenes_faecalis_ZD02__.RAST.CDS.1403 or Alcaligenes_faecalis_ZD02__.RAST.CDS.1114 or Alcaligenes_faecalis_ZD02__.RAST.CDS.123 or Alcaligenes_faecalis_ZD02__.RAST.CDS.1121 or Alcaligenes_faecalis_ZD02__.RAST.CDS.677 or Alcaligenes_faecalis_ZD02__.RAST.CDS.3759 or Alcaligenes_faecalis_ZD02__.RAST.CDS.122 or Alcaligenes_faecalis_ZD02__.RAST.CDS.3200 or Alcaligenes_faecalis_ZD02__.RAST.CDS.2402
   MetaNetX MNXR27634

63. 4-methyl-3-hydroxy-hexanoyl-ACP hydro-lyase, EC 4.2.1.59
   4-methyl-3-hydroxy-hexanoyl-ACP -> 4-methyl-trans-hex-2-enoyl-ACP + H2O  (cytosol)
   MetaNetX MNXR27635

64. 4-methyl-trans-hex-2-enoyl-ACPNAD+ oxidoreductase (A-specific), EC 1.3.1.9
   4-methyl-trans-hex-2-enoyl-ACP + H+ + NADH -> 4-methyl-hexanoyl-ACP + NAD+  (cytosol)
   Genes: Alcaligenes_faecalis_ZD02__.RAST.CDS.2933
   MetaNetX MNXR27707

65. 4-methyl-hexanoyl-ACPmalonyl-[acyl-carrier-protein] C-acyltransferase (decarboxylating), EC 2.3.1.41
   4-methyl-hexanoyl-ACP + H+ + Malonyl-[acyl-carrier protein] -> 6-methyl-3-oxo-octanoyl-ACP + acyl carrier protein + CO2  (cytosol)
   Genes: Alcaligenes_faecalis_ZD02__.RAST.CDS.679 and Alcaligenes_faecalis_ZD02__.RAST.CDS.675
   MetaNetX MNXR47555

66. 6-methyl-3-oxo-octanoyl-ACPNADP+ oxidoreductase, EC 1.1.1.100
   6-methyl-3-oxo-octanoyl-ACP + H+ + NADPH <-> 6-methyl-3-hydroxy-octanoyl-ACP + NADP+  (cytosol)
   Genes: Alcaligenes_faecalis_ZD02__.RAST.CDS.2908 or Alcaligenes_faecalis_ZD02__.RAST.CDS.2084 or Alcaligenes_faecalis_ZD02__.RAST.CDS.3395 or Alcaligenes_faecalis_ZD02__.RAST.CDS.1015 or Alcaligenes_faecalis_ZD02__.RAST.CDS.3759 or Alcaligenes_faecalis_ZD02__.RAST.CDS.122 or Alcaligenes_faecalis_ZD02__.RAST.CDS.123 or Alcaligenes_faecalis_ZD02__.RAST.CDS.677 or Alcaligenes_faecalis_ZD02__.RAST.CDS.1121 or Alcaligenes_faecalis_ZD02__.RAST.CDS.3200 or Alcaligenes_faecalis_ZD02__.RAST.CDS.2402 or Alcaligenes_faecalis_ZD02__.RAST.CDS.1114 or Alcaligenes_faecalis_ZD02__.RAST.CDS.1403
   MetaNetX MNXR27638

67. 6-methyl-3-hydroxy-octanoyl-ACP hydro-lyase, EC 4.2.1.59
   6-methyl-3-hydroxy-octanoyl-ACP -> 6-methyl-trans-oct-2-enoyl-ACP + H2O  (cytosol)
   MetaNetX MNXR27639

68. 6-methyl-trans-oct-2-enoyl-ACPNAD+ oxidoreductase (A-specific), EC 1.3.1.9
   6-methyl-trans-oct-2-enoyl-ACP + H+ + NADH -> 6-methyl-octanoyl-ACP + NAD+  (cytosol)
   Genes: Alcaligenes_faecalis_ZD02__.RAST.CDS.2933
   MetaNetX MNXR27708

69. 6-methyl-octanoyl-ACPmalonyl-[acyl-carrier-protein] C-acyltransferase (decarboxylating), EC 2.3.1.41
   6-methyl-octanoyl-ACP + H+ + Malonyl-[acyl-carrier protein] -> 8-methyl-3-oxo-decanoyl-ACP + acyl carrier protein + CO2  (cytosol)
   Genes: Alcaligenes_faecalis_ZD02__.RAST.CDS.675 and Alcaligenes_faecalis_ZD02__.RAST.CDS.679
   MetaNetX MNXR47556

Subsystem: Fatty acid synthesis